Organism: Ruthenibacterium lactatiformans, genome GCF_900683755.1 (Clostridia); 2 of 37 orthologous groups of one pathway present.

- MltE, Lytic murein transglycosylase or regulatory protein (may contain LysM/invasin domain), includes type III secretion system proteins IagB/IpgF/YsaH (COG0741): E4L75_RS09795 (WP_009325493.1, 197 aa)
- YopM, Type III secretion system effector YopM, contains leucine-rich repeats (COG4886): E4L75_RS18230 (WP_134109592.1, 867 aa)
Not found in this genome: FlgN (COG3418), LcrH (COG6021), LcrQ (COG6030), SctA (COG6009), SctB (COG6010), SctD (COG6011), SctE (COG5613), SctF (COG6012), SctG (COG3126), SctI (COG6013), SctJ (COG4669), SctK (COG6014), SctL (COG1317), SctN (COG1157), SctO (COG6015), SctP (COG6016), SctQ (COG1886), SctR (COG4790), SctS (COG4794), SctT (COG4791), SctU (COG4792), SctV (COG4789), SctW (COG6017), SycN (COG6023), TyeA (COG6024), YlqH (COG2257), YopE (COG6025), YopH (COG5599), YopP (COG6026), YopR (COG6028), YopT (COG6029), YscB (COG6020), YscE (COG6019), YscG (COG6018), YscX (COG6022)

Pathway or system: Type III secretion system.
